GMP biosynthesis in Gossypium aridum

Class: Purine metabolism. Proteins placed by automatic annotation (unreviewed entries).

Other members. Genes: Goari_020163 (A0A7J8WW04), Goari_012318 (A0A7J8X0I4)
